Ubiquinone biosynthesis in Sandarakinorhabdus cyanobacteriorum

Class: Cofactor biosynthesis. Proteins placed by automatic annotation (unreviewed entries).

Member: 4-hydroxybenzoate polyprenyltransferase (EC 2.5.1.39). Genes: ubiA (CHU93_12895, A0A255YA43)
  all-trans-octaprenyl diphosphate + 4-hydroxybenzoate = 4-hydroxy-3-(all-trans-octaprenyl)benzoate + diphosphate [RHEA:27782]
Member: 2-methoxy-6-polyprenyl-1,4-benzoquinol methylase (EC 2.1.1.201); demethylmenaquinone methyltransferase (EC 2.1.1.163). Genes: ubiE (CHU93_05240, A0A255YPK7)
  a 2-methoxy-6-(all-trans-polyprenyl)benzene-1,4-diol + S-adenosyl-L-methionine = a 5-methoxy-2-methyl-3-(all-trans-polyprenyl)benzene-1,4-diol + S-adenosyl-L-homocysteine + H(+) [RHEA:28286]
  a 2-demethylmenaquinol + S-adenosyl-L-methionine = a menaquinol + S-adenosyl-L-homocysteine + H(+) [RHEA:42640]
Member: 3-demethylubiquinol 3-O-methyltransferase (EC 2.1.1.64); 2-polyprenyl-6-hydroxyphenol methylase (EC 2.1.1.222). Genes: ubiG (CHU93_13185, A0A255YB43)
  a 3-demethylubiquinol + S-adenosyl-L-methionine = a ubiquinol + S-adenosyl-L-homocysteine + H(+) [RHEA:44380]
  a 3-(all-trans-polyprenyl)benzene-1,2-diol + S-adenosyl-L-methionine = a 2-methoxy-6-(all-trans-polyprenyl)phenol + S-adenosyl-L-homocysteine + H(+) [RHEA:31411]
Member: 3-demethoxyubiquinol 3-hydroxylase (EC 1.14.99.60). Genes: coq7 (CHU93_12325, A0A255YC91)
  a 5-methoxy-2-methyl-3-(all-trans-polyprenyl)benzene-1,4-diol + AH2 + O2 = a 3-demethylubiquinol + A + H2O [RHEA:50908]
Other members. Genes: CHU93_11620 (A0A255YE53)
